DNA replication - Legionella israelensis
KEGG pathway lib03030
Organism: Legionella israelensis (Prokaryotes > Bacteria > other Gammaproteobacteria > Legionella)
Projected from a reference pathway through KEGG orthologs, so not all of it need apply to this organism.
Class: Genetic Information Processing > Replication and repair

A complex network of interacting proteins and enzymes is required for DNA replication. Generally, DNA replication follows a multistep enzymatic pathway. At the DNA replication fork, a DNA helicase (DnaB or MCM complex) precedes the DNA synthetic machinery and unwinds the duplex parental DNA in cooperation with the SSB or RPA. On the leading strand, replication occurs continuously in a 5 to 3 direction, whereas on the lagging strand, DNA replication occurs discontinuously by synthesis and joining of short Okazaki fragments. In prokaryotes, the leading strand replication apparatus consists of a DNA polymerase (pol III core), a sliding clamp (beta), and a clamp loader (gamma delta complex). The DNA primase (DnaG) is needed to form RNA primers. Normally, during replication of the lagging-strand DNA template, an RNA primer is removed either by an RNase H or by the 5 to 3 exonuclease activity of DNA pol I, and the DNA ligase joins the Okazaki fragments. In eukaryotes, three DNA polymerases (alpha, delta, and epsilon) have been identified. DNA primase forms a permanent complex with DNA polymerase alpha. PCNA and RFC function as a clamp and a clamp loader. FEN 1 and RNase H1 remove the RNA from the Okazaki fragments and DNA ligase I joins the DNA.

## Genes
* dnaQ (E4T55_00175): DNA polymerase III subunit epsilon [K02342; EC 2.7.7.7]
* dnaE (E4T55_02325): DNA polymerase III subunit alpha [K02337; EC 2.7.7.7]
* E4T55_09425: DNA polymerase III subunit gamma/tau [K02343; EC 2.7.7.7]
* E4T55_00260: DNA polymerase III subunit delta' [K02341; EC 2.7.7.7]
* holA (E4T55_14820): DNA polymerase III subunit delta [K02340; EC 2.7.7.7]
* E4T55_05030: DNA polymerase III subunit chi [K02339; EC 2.7.7.7]
* E4T55_07430: DNA polymerase III subunit beta [K02338; EC 2.7.7.7]
* dnaB (E4T55_12835): replicative DNA helicase [K02314; EC 5.6.2.3]
* E4T55_12180: DNA primase [K02316; EC 2.7.7.101]
* ssb (E4T55_06410): single-stranded DNA-binding protein [K03111]
* ssb (E4T55_06990): single-stranded DNA-binding protein [K03111]
* E4T55_11030: single-stranded DNA-binding protein [K03111]
* ssb (E4T55_12045): single-stranded DNA-binding protein [K03111]
* E4T55_12125: single-stranded DNA-binding protein [K03111]
* E4T55_15105: single-stranded DNA-binding protein [K03111]
* rnhA (E4T55_00170): ribonuclease HI [K03469; EC 3.1.26.4]
* rnhB (E4T55_00110): ribonuclease HII [K03470; EC 3.1.26.4]
* polA (E4T55_06630): DNA polymerase I [K02335; EC 2.7.7.7]
* ligA (E4T55_02350): NAD-dependent DNA ligase LigA [K01972; EC 6.5.1.2]
